Isomerases: intramolecular oxidoreductases (EC 5.3) in the metabolic network maranas_iRS1597 of Arabidopsis thaliana (Mouse-ear cress)

- isopentenyl-diphosphate Delta-isomerase (R01123_LSQBKT_c_RSQBKT_): dimethylallyl diphosphate <=> isopentenyl diphosphate [cytoplasm]. Genes: AT3G02780 or IPP1. EC 5.3.3.2
- phosphoribosylanthranilate isomerase (R03509_LSQBKT_c_RSQBKT_): N-(5-phospho-beta-D-ribosyl)anthranilate => 1-(2-carboxyphenylamino)-1-deoxy-D-ribulose 5-phosphate [cytoplasm]. Genes: AT1G07780 or AT1G29410 or AT5G05590. EC 5.3.1.24
- 1-(5-phosphoribosyl)-5-[(5-phosphoribosylamino)methylideneamino]imidazole-4-carboxamide isomerase (R04640_LSQBKT_c_RSQBKT_): 5-[(5-phospho-1-deoxy-D-ribulos-1-ylimino)methylamino]-1-(5-phospho-beta-D-ribosyl)imidazole-4-carboxamide => 1-(5-phospho-beta-D-ribosyl)-5-[(5-phospho-beta-D-ribosylamino)methylideneamino]imidazole-4-carboxamide [cytoplasm]. Genes: APG10. EC 5.3.1.16
- cholestenol Delta-isomerase (R04671_LSQBKT_c_RSQBKT_): 4alpha-methylcholest-8-en-3beta-ol => Methostenol [cytoplasm]. Genes: HYD1. EC 5.3.3.5
- cholestenol Delta-isomerase (R07484_LSQBKT_c_RSQBKT_): 24-methylidenelophenol => 4alpha-methylfecosterol [cytoplasm]. Genes: HYD1. EC 5.3.3.5
- cholestenol Delta-isomerase (R04804_LSQBKT_c_RSQBKT_): zymosterol => 5alpha-cholesta-7,24-dien-3beta-ol [cytoplasm]. Genes: HYD1. EC 5.3.3.5
- 2-hydroxymuconate tautomerase (R04134_LSQBKT_c_RSQBKT_): 2-hydroxyhepta-2,4-dienedioic acid => cis-2-oxohept-3-enedioic acid [cytoplasm]. Genes: DCI1. EC 5.3.2.6
- ribose-5-phosphate isomerase (R01056_LSQBKT_p_RSQBKT_): alpha-D-ribofuranose 5-phosphate <=> D-ribulose 5-phosphate + 2 H(+) [periplasmic space]. Genes: RSW10 and RPI2 and EMB3119. EC 5.3.1.6
- ribose-5-phosphate isomerase (R01056_LSQBKT_c_RSQBKT_): alpha-D-ribofuranose 5-phosphate <=> D-ribulose 5-phosphate + 2 H(+) [cytoplasm]. Genes: RSW10 and RPI2 and EMB3119. EC 5.3.1.6
- xylose isomerase (R01432_LSQBKT_c_RSQBKT_): D-xylose <=> alpha-D-xylulofuranose [cytoplasm]. Genes: AT5G57655. EC 5.3.1.5
- glucose-6-phosphate isomerase (R00771_LSQBKT_c_RSQBKT_): beta-D-fructose 6-phosphate <=> D-glucose 6-phosphate [cytoplasm]. Genes: PGI1. EC 5.3.1.9
- glucose-6-phosphate isomerase (R02740_LSQBKT_p_RSQBKT_): alpha-D-glucose 6-phosphate <=> beta-D-fructose 6-phosphate [periplasmic space]. Genes: AT5G42740 and PGI1. EC 5.3.1.9
- triose-phosphate isomerase (R01015_LSQBKT_p_RSQBKT_): D-glyceraldehyde 3-phosphate <=> dihydroxyacetone phosphate [periplasmic space]. Genes: AT2G21170 and TPI. EC 5.3.1.1
- 2-hydroxymuconate tautomerase (R03966_LSQBKT_c_RSQBKT_): (2E,4Z)-2-hydroxyhexa-2,4-dienedioate => (Z)-5-oxohex-2-enedioate [cytoplasm]. EC 5.3.2.6
- mannose-6-phosphate isomerase (R01819_LSQBKT_c_RSQBKT_): beta-D-fructose 6-phosphate <=> alpha-D-mannose 6-phosphate [cytoplasm]. Genes: AT1G67070 and MEE31. EC 5.3.1.8
- cholestenol Delta-isomerase (R03353_LSQBKT_c_RSQBKT_): 5alpha-cholest-8-en-3beta-ol <=> lathosterol [cytoplasm]. Genes: HYD1. EC 5.3.3.5
